A KEGG organism pathway
Organism: Protaetiibacter intestinalis (Prokaryotes > Bacteria > Actinomycetota > Protaetiibacter)
Projected from a reference pathway through KEGG orthologs, so not all of it need apply to this organism.

## Reactions
  Dhurrin => (S)-4-Hydroxymandelonitrile. Dhurrin + H2O <=> (S)-4-Hydroxymandelonitrile + beta-D-Glucose (R10035, EC 3.2.1.21). Catalysed by beta-glucosidase: D7I47_11260; beta-glucosidase: D7I47_00670, D7I47_03955, D7I47_06755, D7I47_07990.
  Glycine <=> L-Serine. 5,10-Methylenetetrahydrofolate + Glycine + H2O <=> Tetrahydrofolate + L-Serine (R00945, EC 2.1.2.1). Catalysed by glycine hydroxymethyltransferase: D7I47_03755.
  Prunasin => Mandelonitrile. Prunasin + H2O <=> Mandelonitrile + D-Glucose (R02558, EC 3.2.1.21). Catalysed by beta-glucosidase: D7I47_11260; beta-glucosidase: D7I47_00670, D7I47_03955, D7I47_06755, D7I47_07990.
  Amygdalin => Prunasin. Prunasin + D-Glucose <=> Amygdalin + H2O (R02985, EC 3.2.1.21). Catalysed by beta-glucosidase: D7I47_11260; beta-glucosidase: D7I47_00670, D7I47_03955, D7I47_06755, D7I47_07990.
  Lotaustralin => (2R)-2-Hydroxy-2-methylbutanenitrile. Lotaustralin + H2O <=> (2R)-2-Hydroxy-2-methylbutanenitrile + beta-D-Glucose (R10039, EC 3.2.1.21). Catalysed by beta-glucosidase: D7I47_11260; beta-glucosidase: D7I47_00670, D7I47_03955, D7I47_06755, D7I47_07990.
  Linamarin => Acetone cyanohydrin. Linamarin + H2O <=> Acetone cyanohydrin + beta-D-Glucose (R10040, EC 3.2.1.21). Catalysed by beta-glucosidase: D7I47_11260; beta-glucosidase: D7I47_00670, D7I47_03955, D7I47_06755, D7I47_07990.

This pathway is Cyanoamino acid metabolism - Protaetiibacter intestinalis.
KEGG pathway lyd00460
Class: Metabolism > Metabolism of other amino acids
